Regulon: Medtr4g079960 targets
Species: Medicago truncatula
Database: PlantRegMap
Method: promoter scan with the factor's binding motif, no further support

Genes with the motif in their promoter (1230):
Medtr0002s0820, Medtr0003s0620, Medtr0005s0110, Medtr0009s0490, Medtr0011s0300, Medtr0013s0080, Medtr0014s0250, Medtr0019s0150, Medtr0019s0340, Medtr0021s0160, Medtr0027s0250, Medtr0028s0240, Medtr0030s0390, Medtr0034s0190, Medtr0036s0040, Medtr0038s0030, Medtr0044s0310, Medtr0046s0080, Medtr0047s0050, Medtr0088s0110, Medtr0092s0070, Medtr0092s0080, Medtr0095s0040, Medtr0114s0100, Medtr0128s0070,
Medtr0134s0030, Medtr0141s0020, Medtr0175s0030, Medtr0194s0020, Medtr0217s0070, Medtr0219s0040, Medtr0239s0010, Medtr0240s0030, Medtr0242s0040, Medtr0242s0060, Medtr0243s0030, Medtr0271s0010, Medtr0271s0060, Medtr0274s0020, Medtr0280s0030, Medtr0291s0030, Medtr0291s0060, Medtr0293s0020, Medtr0333s0010, Medtr0353s0010, Medtr0353s0030, Medtr0368s0010, Medtr0368s0020, Medtr0372s0030, Medtr0397s0030,
Medtr0404s0040, Medtr0418s0050, Medtr0428s0010, Medtr0445s0040, Medtr0448s0020, Medtr0449s0040, Medtr0473s0030, Medtr0491s0020, Medtr0499s0020, Medtr0534s0010, Medtr0551s0020, Medtr0558s0020, Medtr0568s0010, Medtr0578s0020, Medtr0599s0020, Medtr0644s0020, Medtr0644s0030, Medtr0663s0010, Medtr0667s0010, Medtr0681s0010, Medtr0714s0010, Medtr0723s0010, Medtr0733s0010, Medtr0745s0010, Medtr0768s0010,
Medtr0792s0030, Medtr0803s0010, Medtr0806s0010, Medtr0812s0020, Medtr0829s0010, Medtr0875s0010, Medtr0878s0020, Medtr0893s0020, Medtr0895s0020, Medtr0912s0020, Medtr0953s0010, Medtr0960s0020, Medtr0963s0020, Medtr0963s0030, Medtr0969s0010, Medtr0969s0020, Medtr0969s0030, Medtr1012s0010, Medtr1035s0010, Medtr1040s0010, Medtr1054s0020, Medtr1077s0020, Medtr1123s0010, Medtr1168s0010, Medtr1172s0010,
Medtr1210s0010, Medtr1232s0010, Medtr1271s0010, Medtr1277s0010, Medtr1279s0010, Medtr1307s0010, Medtr1313s0010, Medtr1313s0020, Medtr1314s0010, Medtr1324s0010, Medtr1329s0010, Medtr1394s0010, Medtr1489s0010, Medtr1490s0010, Medtr1498s0010, Medtr1516s0010, Medtr1523s0010, Medtr1529s0010, Medtr1535s0020, Medtr1545s0020, Medtr1564s0010, Medtr1568s0020, Medtr1576s0010, Medtr1592s0010, Medtr1599s0020,
Medtr1676s0010, Medtr1690s0010, Medtr1693s0010, Medtr1727s0010, Medtr1728s0010, Medtr1761s0010, Medtr1823s0010, Medtr1831s0010, Medtr1882s0010, Medtr1887s0010, Medtr1906s0010, Medtr1909s0010, Medtr1928s0010, Medtr1g006630, Medtr1g007020, Medtr1g007340, Medtr1g007385, Medtr1g007640, Medtr1g008380, Medtr1g009950, Medtr1g009980, Medtr1g010020, Medtr1g010030, Medtr1g012980, Medtr1g013030,
Medtr1g014340, Medtr1g015720, Medtr1g015740, Medtr1g018770, Medtr1g018810, Medtr1g019370, Medtr1g019430, Medtr1g019770, Medtr1g019900, Medtr1g021250, Medtr1g022960, Medtr1g023125, Medtr1g025830, Medtr1g026400, Medtr1g026740, Medtr1g026940, Medtr1g026950, Medtr1g027450, Medtr1g029030, Medtr1g029070, Medtr1g030265, Medtr1g030870, Medtr1g031110, Medtr1g031385, Medtr1g031720,
Medtr1g032030, Medtr1g032370, Medtr1g033680, Medtr1g033830, Medtr1g034030, Medtr1g034560, Medtr1g036630, Medtr1g036730, Medtr1g037460, Medtr1g037630, Medtr1g038670, Medtr1g038885, Medtr1g039040, Medtr1g039380, Medtr1g039780, Medtr1g040355, Medtr1g040655, Medtr1g043380, Medtr1g043610, Medtr1g045470, Medtr1g045790, Medtr1g045890, Medtr1g046390, Medtr1g048260, Medtr1g048610,
Medtr1g050345, Medtr1g050388, Medtr1g050395, Medtr1g050488, Medtr1g050505, Medtr1g051645, Medtr1g051685, Medtr1g052270, Medtr1g052510, Medtr1g052700, Medtr1g054855, Medtr1g057320, Medtr1g057730, Medtr1g057770, Medtr1g058120, Medtr1g058760, Medtr1g059810, Medtr1g059880, Medtr1g060680, Medtr1g061550, Medtr1g062580, Medtr1g063400, Medtr1g063800, Medtr1g063810, Medtr1g067040,
Medtr1g067100, Medtr1g067420, Medtr1g068835, Medtr1g068860, Medtr1g068875, Medtr1g068965, Medtr1g069575, Medtr1g069915, Medtr1g070295, Medtr1g070360, Medtr1g071630, Medtr1g072745, Medtr1g073760, Medtr1g074060, Medtr1g077040, Medtr1g078210, Medtr1g079190, Medtr1g079380, Medtr1g079560, Medtr1g079850, Medtr1g080750, Medtr1g083060, Medtr1g083130, Medtr1g083750, Medtr1g085350,
Medtr1g086095, Medtr1g088120, Medtr1g092970, Medtr1g093780, Medtr1g095490, Medtr1g095890, Medtr1g097800, Medtr1g098350, Medtr1g100240, Medtr1g101015, Medtr1g101960, Medtr1g101985, Medtr1g102420, Medtr1g102430, Medtr1g103350, Medtr1g103570, Medtr1g104680, Medtr1g106095, Medtr1g107350, Medtr1g107510, Medtr1g108620, Medtr1g109410, Medtr1g110500, Medtr1g111780, Medtr1g114200,
Medtr1g115295, Medtr1g115890, Medtr1g115930, Medtr1g116140, Medtr1g423960, Medtr1g492590, Medtr1g492710, Medtr2023s0010, Medtr2035s0010, Medtr2110s0010, Medtr2129s0010, Medtr2149s0010, Medtr2g005840, Medtr2g006240, Medtr2g007010, Medtr2g008560, Medtr2g009190, Medtr2g009733, Medtr2g010050, Medtr2g010190, Medtr2g014890, Medtr2g015530, Medtr2g015545, Medtr2g016690, Medtr2g018820,
Medtr2g019930, Medtr2g021050, Medtr2g021252, Medtr2g021820, Medtr2g022120, Medtr2g022230, Medtr2g023020, Medtr2g023280, Medtr2g025230, Medtr2g025250, Medtr2g025330, Medtr2g025590, Medtr2g025790, Medtr2g025977, Medtr2g025995, Medtr2g026030, Medtr2g026240, Medtr2g027000, Medtr2g027670, Medtr2g028110, Medtr2g028130, Medtr2g028400, Medtr2g028460, Medtr2g028730, Medtr2g028795,
Medtr2g030160, Medtr2g030410, Medtr2g030640, Medtr2g031450, Medtr2g031670, Medtr2g031700, Medtr2g034295, Medtr2g035630, Medtr2g035965, Medtr2g036600, Medtr2g036980, Medtr2g037235, Medtr2g037820, Medtr2g037880, Medtr2g038605, Medtr2g039750, Medtr2g040840, Medtr2g043860, Medtr2g044260, Medtr2g044290, Medtr2g046830, Medtr2g046900, Medtr2g046920, Medtr2g047200, Medtr2g047832,
Medtr2g048415, Medtr2g048580, Medtr2g048610, Medtr2g048680, Medtr2g049845, Medtr2g054130, Medtr2g055010, Medtr2g055430, Medtr2g055470, Medtr2g055480, Medtr2g058460, Medtr2g058580, Medtr2g058650, Medtr2g060630, Medtr2g060640, Medtr2g061240, Medtr2g061290, Medtr2g062840, Medtr2g063843, Medtr2g063847, Medtr2g064035, Medtr2g064440, Medtr2g064630, Medtr2g066325, Medtr2g066810,
Medtr2g067470, Medtr2g067520, Medtr2g067970, Medtr2g067980, Medtr2g069463, Medtr2g069920, Medtr2g070160, Medtr2g073130, Medtr2g073140, Medtr2g076093, Medtr2g077640, Medtr2g078250, Medtr2g078570, Medtr2g079160, Medtr2g079460, Medtr2g081160, Medtr2g081560, Medtr2g082060, Medtr2g083590, Medtr2g083810, Medtr2g084675, Medtr2g084965, Medtr2g086190, Medtr2g086860, Medtr2g088655,
Medtr2g089070, Medtr2g089955, Medtr2g090175, Medtr2g090375, Medtr2g090435, Medtr2g090840, Medtr2g090920, Medtr2g093630, Medtr2g093680, Medtr2g094010, Medtr2g095320, Medtr2g095750, Medtr2g097220, Medtr2g097830, Medtr2g099125, Medtr2g099870, Medtr2g101350, Medtr2g101710, Medtr2g102040, Medtr2g102210, Medtr2g103000, Medtr2g104140, Medtr2g104530, Medtr2g105150, Medtr2g105770,
Medtr2g425980, Medtr2g437030, Medtr2g437190, Medtr2g438210, Medtr2g438230, Medtr2g438240, Medtr2g438670, Medtr2g438800, Medtr2g450410, Medtr2g460950, Medtr3g005100, Medtr3g005480, Medtr3g005490, Medtr3g006050, Medtr3g006800, Medtr3g007310, Medtr3g007870, Medtr3g010590, Medtr3g010920, Medtr3g011090, Medtr3g011760, Medtr3g011920, Medtr3g012080, Medtr3g012360, Medtr3g012530,
Medtr3g013570, Medtr3g013970, Medtr3g014750, Medtr3g014830, Medtr3g015873, Medtr3g020750, Medtr3g023270, Medtr3g023870, Medtr3g025250, Medtr3g025425, Medtr3g026085, Medtr3g026715, Medtr3g027295, Medtr3g028430, Medtr3g028620, Medtr3g029610, Medtr3g029680, Medtr3g029905, Medtr3g029990, Medtr3g030240, Medtr3g030310, Medtr3g030330, Medtr3g033580, Medtr3g033810, Medtr3g034000,
Medtr3g034005, Medtr3g034070, Medtr3g034840, Medtr3g036455, Medtr3g037580, Medtr3g044810, Medtr3g045050, Medtr3g045460, Medtr3g047635, Medtr3g051730, Medtr3g052590, Medtr3g054090, Medtr3g054170, Medtr3g054960, Medtr3g055020, Medtr3g058480, Medtr3g058990, Medtr3g060390, Medtr3g060830, Medtr3g061120, Medtr3g061130, Medtr3g061530, Medtr3g062298, Medtr3g062313, Medtr3g062730,
Medtr3g067430, Medtr3g069080, Medtr3g069337, Medtr3g069825, Medtr3g069840, Medtr3g070590, Medtr3g071530, Medtr3g072830, Medtr3g074010, Medtr3g074350, Medtr3g074920, Medtr3g075460, Medtr3g076640, Medtr3g077740, Medtr3g080743, Medtr3g081560, Medtr3g082170, Medtr3g082725, Medtr3g082890, Medtr3g083010, Medtr3g083550, Medtr3g086770, Medtr3g087275, Medtr3g087910, Medtr3g088120,
Medtr3g088380, Medtr3g088865, Medtr3g089530, Medtr3g091440, Medtr3g091500, Medtr3g092390, Medtr3g092600, Medtr3g093790, Medtr3g095840, Medtr3g098420, Medtr3g099230, Medtr3g099280, Medtr3g100860, Medtr3g101300, Medtr3g101780, Medtr3g101820, Medtr3g102180, Medtr3g103050, Medtr3g103110, Medtr3g104630, Medtr3g104670, Medtr3g105250, Medtr3g105925, Medtr3g106840, Medtr3g108140,
Medtr3g108500, Medtr3g108790, Medtr3g108820, Medtr3g111105, Medtr3g112340, Medtr3g113050, Medtr3g113170, Medtr3g113180, Medtr3g115290, Medtr3g116470, Medtr3g116870, Medtr3g117080, Medtr3g117220, Medtr3g117535, Medtr3g118440, Medtr3g118535, Medtr3g434780, Medtr3g435220, Medtr3g448640, Medtr3g448880, Medtr3g449600, Medtr3g450200, Medtr3g452140, Medtr3g460980, Medtr3g462610,
Medtr3g463030, Medtr3g465390, Medtr3g467370, Medtr3g467660, Medtr4g006450, Medtr4g006715, Medtr4g007660, Medtr4g007690, Medtr4g007880, Medtr4g008430, Medtr4g008790, Medtr4g009745, Medtr4g011120, Medtr4g011730, Medtr4g013060, Medtr4g013175, Medtr4g013185, Medtr4g014360, Medtr4g016455, Medtr4g019060, Medtr4g019160, Medtr4g019610, Medtr4g019870, Medtr4g022300, Medtr4g023080,
Medtr4g023120, Medtr4g023130, Medtr4g023150, Medtr4g023190, Medtr4g023200, Medtr4g023440, Medtr4g024700, Medtr4g024865, Medtr4g030790, Medtr4g031780, Medtr4g032480, Medtr4g032500, Medtr4g033385, Medtr4g033475, Medtr4g033495, Medtr4g035080, Medtr4g035835, Medtr4g036215, Medtr4g036780, Medtr4g036785, Medtr4g036980, Medtr4g037420, Medtr4g037645, Medtr4g038340, Medtr4g043560,
Medtr4g043630, Medtr4g044730, Medtr4g045603, Medtr4g046703, Medtr4g048610, Medtr4g049620, Medtr4g050180, Medtr4g050250, Medtr4g050765, Medtr4g051480, Medtr4g051568, Medtr4g051672, Medtr4g055070, Medtr4g055080, Medtr4g055500, Medtr4g056410, Medtr4g056470, Medtr4g056480, Medtr4g056980, Medtr4g057095, Medtr4g057860, Medtr4g058550, Medtr4g058715, Medtr4g058840, Medtr4g059510,
Medtr4g059800, Medtr4g061490, Medtr4g061580, Medtr4g062240, Medtr4g062370, Medtr4g065510, Medtr4g066180, Medtr4g068950, Medtr4g069410, Medtr4g070850, Medtr4g071050, Medtr4g071060, Medtr4g071143, Medtr4g073020, Medtr4g073510, Medtr4g075050, Medtr4g075090, Medtr4g075230, Medtr4g076120, Medtr4g077040, Medtr4g077760, Medtr4g080105, Medtr4g080110, Medtr4g080140, Medtr4g081900,
Medtr4g082140, Medtr4g082355, Medtr4g082810, Medtr4g084520, Medtr4g084940, Medtr4g087750, Medtr4g087955, Medtr4g088025, Medtr4g088035, Medtr4g088145, Medtr4g088965, Medtr4g089185, Medtr4g090465, Medtr4g090600, Medtr4g091470, Medtr4g092300, Medtr4g092570, Medtr4g092680, Medtr4g093535, Medtr4g093740, Medtr4g093870, Medtr4g094228, Medtr4g094232, Medtr4g094512, Medtr4g094562,
Medtr4g094682, Medtr4g094738, Medtr4g099030, Medtr4g100470, Medtr4g101870, Medtr4g102100, Medtr4g103580, Medtr4g103740, Medtr4g104580, Medtr4g104880, Medtr4g105070, Medtr4g106410, Medtr4g106515, Medtr4g107090, Medtr4g108310, Medtr4g108650, Medtr4g108810, Medtr4g109110, Medtr4g110020, Medtr4g111840, Medtr4g113860, Medtr4g116040, Medtr4g116860, Medtr4g117060, Medtr4g117290,
Medtr4g117460, Medtr4g117470, Medtr4g118490, Medtr4g118560, Medtr4g118630, Medtr4g119160, Medtr4g119422, Medtr4g120790, Medtr4g120800, Medtr4g121470, Medtr4g122580, Medtr4g123587, Medtr4g124020, Medtr4g124030, Medtr4g124880, Medtr4g125100, Medtr4g125320, Medtr4g125570, Medtr4g126130, Medtr4g127100, Medtr4g127350, Medtr4g127660, Medtr4g127750, Medtr4g127950, Medtr4g128240,
Medtr4g128490, Medtr4g128920, Medtr4g129230, Medtr4g129310, Medtr4g130490, Medtr4g131110, Medtr4g131570, Medtr4g131600, Medtr4g131660, Medtr4g132140, Medtr4g132160, Medtr4g132400, Medtr4g132890, Medtr4g133560, Medtr4g435277, Medtr5g006100, Medtr5g006795, Medtr5g007090, Medtr5g007240, Medtr5g007330, Medtr5g007515, Medtr5g008440, Medtr5g008450, Medtr5g008695, Medtr5g009340,
Medtr5g009535, Medtr5g009830, Medtr5g010130, Medtr5g010260, Medtr5g010630, Medtr5g011170, Medtr5g011960, Medtr5g012050, Medtr5g013050, Medtr5g013540, Medtr5g013650, Medtr5g013660, Medtr5g013783, Medtr5g013970, Medtr5g013975, Medtr5g014070, Medtr5g014770, Medtr5g015600, Medtr5g015710, Medtr5g016820, Medtr5g018790, Medtr5g019760, Medtr5g019860, Medtr5g022000, Medtr5g022130,
Medtr5g022220, Medtr5g022650, Medtr5g024930, Medtr5g025520, Medtr5g025875, Medtr5g027020, Medtr5g027050, Medtr5g027085, Medtr5g027263, Medtr5g027940, Medtr5g029480, Medtr5g029690, Medtr5g031300, Medtr5g031610, Medtr5g032510, Medtr5g032790, Medtr5g034100, Medtr5g034160, Medtr5g034670, Medtr5g034920, Medtr5g035210, Medtr5g035650, Medtr5g035830, Medtr5g036520, Medtr5g038110,
Medtr5g038130, Medtr5g039080, Medtr5g039100, Medtr5g041970, Medtr5g042010, Medtr5g044670, Medtr5g049650, Medtr5g049880, Medtr5g053480, Medtr5g055060, Medtr5g055710, Medtr5g056040, Medtr5g056990, Medtr5g057185, Medtr5g058150, Medtr5g059190, Medtr5g059420, Medtr5g059775, Medtr5g060460, Medtr5g061060, Medtr5g062830, Medtr5g062960, Medtr5g063750, Medtr5g063995, Medtr5g067630,
Medtr5g071380, Medtr5g071720, Medtr5g072735, Medtr5g073780, Medtr5g074170, Medtr5g074380, Medtr5g074570, Medtr5g077245, Medtr5g077300, Medtr5g077960, Medtr5g078400, Medtr5g079230, Medtr5g079560, Medtr5g079590, Medtr5g080320, Medtr5g080545, Medtr5g083050, Medtr5g084370, Medtr5g085270, Medtr5g085370, Medtr5g087165, Medtr5g089900, Medtr5g090340, Medtr5g090460, Medtr5g090810,
Medtr5g091150, Medtr5g091160, Medtr5g091210, Medtr5g092060, Medtr5g092780, Medtr5g093580, Medtr5g093700, Medtr5g093930, Medtr5g093965, Medtr5g094510, Medtr5g095070, Medtr5g095740, Medtr5g095835, Medtr5g096710, Medtr5g097320, Medtr5g097870, Medtr5g098550, Medtr5g099000, Medtr5g423950, Medtr5g464620, Medtr6g004080, Medtr6g004750, Medtr6g005000, Medtr6g005260, Medtr6g007650,
Medtr6g007793, Medtr6g007797, Medtr6g011320, Medtr6g011510, Medtr6g013030, Medtr6g013950, Medtr6g014220, Medtr6g015173, Medtr6g016310, Medtr6g016685, Medtr6g016750, Medtr6g016845, Medtr6g016915, Medtr6g017165, Medtr6g017200, Medtr6g018315, Medtr6g023470, Medtr6g023845, Medtr6g023865, Medtr6g023940, Medtr6g025540, Medtr6g026900, Medtr6g026910, Medtr6g028130, Medtr6g033290,
Medtr6g033455, Medtr6g033695, Medtr6g033770, Medtr6g036530, Medtr6g036830, Medtr6g037610, Medtr6g038530, Medtr6g038570, Medtr6g038630, Medtr6g038980, Medtr6g041950, Medtr6g042530, Medtr6g042880, Medtr6g043380, Medtr6g043510, Medtr6g044390, Medtr6g044850, Medtr6g045207, Medtr6g045577, Medtr6g045593, Medtr6g048000, Medtr6g048260, Medtr6g049250, Medtr6g052000, Medtr6g052880,
Medtr6g053340, Medtr6g055157, Medtr6g060670, Medtr6g060673, Medtr6g061270, Medtr6g069105, Medtr6g074650, Medtr6g078300, Medtr6g079340, Medtr6g084330, Medtr6g084630, Medtr6g086640, Medtr6g088385, Medtr6g088755, Medtr6g088865, Medtr6g089910, Medtr6g090270, Medtr6g090490, Medtr6g092010, Medtr6g092020, Medtr6g092533, Medtr6g092890, Medtr6g093060, Medtr6g452600, Medtr6g452960,
Medtr6g466150, Medtr6g472360, Medtr6g478690, Medtr7g005290, Medtr7g006890, Medtr7g007340, Medtr7g008000, Medtr7g009010, Medtr7g009520, Medtr7g009685, Medtr7g009760, Medtr7g014360, Medtr7g015740, Medtr7g015930, Medtr7g016358, Medtr7g016385, Medtr7g017300, Medtr7g018090, Medtr7g020810, Medtr7g021290, Medtr7g023870, Medtr7g023890, Medtr7g026160, Medtr7g026210, Medtr7g026780,
Medtr7g026860, Medtr7g027075, Medtr7g028482, Medtr7g028660, Medtr7g029350, Medtr7g033470, Medtr7g033690, Medtr7g034425, Medtr7g036780, Medtr7g037600, Medtr7g044870, Medtr7g045120, Medtr7g045240, Medtr7g051090, Medtr7g051565, Medtr7g053070, Medtr7g055580, Medtr7g055890, Medtr7g056257, Medtr7g056623, Medtr7g056820, Medtr7g056823, Medtr7g057520, Medtr7g058440, Medtr7g058460,
Medtr7g060630, Medtr7g061360, Medtr7g063170, Medtr7g063840, Medtr7g064870, Medtr7g065615, Medtr7g066080, Medtr7g066790, Medtr7g070070, Medtr7g072770, Medtr7g074080, Medtr7g075010, Medtr7g075800, Medtr7g076680, Medtr7g078040, Medtr7g078050, Medtr7g079370, Medtr7g079410, Medtr7g080860, Medtr7g083690, Medtr7g084855, Medtr7g085450, Medtr7g086070, Medtr7g086300, Medtr7g087080,
Medtr7g087140, Medtr7g087180, Medtr7g088560, Medtr7g090920, Medtr7g091490, Medtr7g092030, Medtr7g093770, Medtr7g093780, Medtr7g093860, Medtr7g094550, Medtr7g095830, Medtr7g096070, Medtr7g096620, Medtr7g098080, Medtr7g099220, Medtr7g099350, Medtr7g100345, Medtr7g100940, Medtr7g101050, Medtr7g101170, Medtr7g101180, Medtr7g101910, Medtr7g102900, Medtr7g104905, Medtr7g105360,
Medtr7g106100, Medtr7g106150, Medtr7g107080, Medtr7g108370, Medtr7g108540, Medtr7g108785, Medtr7g108840, Medtr7g110000, Medtr7g110730, Medtr7g110840, Medtr7g111780, Medtr7g112070, Medtr7g112120, Medtr7g113970, Medtr7g115450, Medtr7g115460, Medtr7g115680, Medtr7g116680, Medtr7g116720, Medtr7g116725, Medtr7g116810, Medtr7g117685, Medtr7g405940, Medtr7g406950, Medtr7g445520,
Medtr7g445700, Medtr7g451180, Medtr7g451470, Medtr8g006230, Medtr8g006865, Medtr8g007135, Medtr8g007305, Medtr8g007345, Medtr8g007580, Medtr8g009055, Medtr8g011430, Medtr8g011725, Medtr8g012700, Medtr8g012760, Medtr8g012950, Medtr8g014080, Medtr8g014230, Medtr8g015230, Medtr8g016140, Medtr8g017020, Medtr8g019115, Medtr8g019500, Medtr8g019680, Medtr8g021243, Medtr8g022600,
Medtr8g023440, Medtr8g024090, Medtr8g027930, Medtr8g028065, Medtr8g028150, Medtr8g028545, Medtr8g028550, Medtr8g028555, Medtr8g030840, Medtr8g031030, Medtr8g031580, Medtr8g032540, Medtr8g037265, Medtr8g037965, Medtr8g038070, Medtr8g038100, Medtr8g040610, Medtr8g040680, Medtr8g044010, Medtr8g045280, Medtr8g045400, Medtr8g046075, Medtr8g046080, Medtr8g046550, Medtr8g047050,
Medtr8g047210, Medtr8g047220, Medtr8g057130, Medtr8g058400, Medtr8g058405, Medtr8g058547, Medtr8g058603, Medtr8g058700, Medtr8g059225, Medtr8g060830, Medtr8g064120, Medtr8g064130, Medtr8g064440, Medtr8g064830, Medtr8g064910, Medtr8g065980, Medtr8g067280, Medtr8g067570, Medtr8g067930, Medtr8g068000, Medtr8g068060, Medtr8g068670, Medtr8g070940, Medtr8g071160, Medtr8g073115,
Medtr8g073710, Medtr8g073880, Medtr8g075600, Medtr8g075810, Medtr8g076320, Medtr8g076700, Medtr8g077430, Medtr8g077440, Medtr8g078850, Medtr8g080090, Medtr8g080550, Medtr8g081060, Medtr8g081480, Medtr8g085230, Medtr8g086810, Medtr8g088700, Medtr8g091400, Medtr8g091730, Medtr8g091995, Medtr8g092620, Medtr8g093650, Medtr8g093870, Medtr8g093950, Medtr8g094820, Medtr8g095670,
Medtr8g096570, Medtr8g098460, Medtr8g098830, Medtr8g098975, Medtr8g099600, Medtr8g099690, Medtr8g099765, Medtr8g100030, Medtr8g100110, Medtr8g102140, Medtr8g102540, Medtr8g102710, Medtr8g105110, Medtr8g106630, Medtr8g106660, Medtr8g106670, Medtr8g107490, Medtr8g446020, Medtr8g447390, Medtr8g447400, Medtr8g461230, Medtr8g463740, Medtr8g464020, Medtr8g464510, Medtr8g466300,
Medtr8g466360, Medtr8g466470, Medtr8g467670, Medtr8g468790, Medtr8g469160
